EMBL GEMs Chlorobium limicola DSM 245: Reactions with no subsystem
Organism: Chlorobium limicola DSM 245
13 reactions and 12 genes.

- H+ + Nicotinamide adenine dinucleotide - reduced + Ammonium + Pyruvate → L-Alanine + H2O + Nicotinamide adenine dinucleotide in the cytosol. L-alanine dehydrogenase (EC 1.4.1.1), encoded by WP_012465727.1.
- 0.000215957 10-Formyltetrahydrofolate + 0.497466 L-Alanine + 0.000215957 S-Adenosyl-L-methionine + 0.286451 L-Arginine + 0.233442 L-Asparagine + 0.233442 L-Aspartate + 52.4155 ATP + 0.00504062 Calcium + 0.00504062 Chloride + 0.000557809 Coenzyme A + 9.68419e-05 Co2+ + 0.129292 CTP + 0.000686609 Cu2+ + 0.0886878 L-Cysteine + 0.0253397 DATP + 0.0261638 DCTP + 0.0261638 DGTP + 0.0253397 DTTP + 0.000215957 Flavin adenine dinucleotide oxidized + 0.00650293 Fe2+ + 0.00756142 Fe3+ + 0.254849 L-Glutamine + 0.254849 L-Glutamate + 0.59329 Glycine + 0.208303 GTP + 47.0666 H2O + 0.0917461 L-Histidine + 0.281354 L-Isoleucine + 0.189029 Potassium + 0.436303 L-Leucine + 0.332324 L-Lysine + 0.148832 L-Methionine + 0.00840103 Magnesium + 0.000215957 5,10-Methylenetetrahydrofolate + 0.000669178 Mn2+ + 9.68419e-05 Menaquinol 8 + 0.00177318 Nicotinamide adenine dinucleotide + 0.000432883 Nicotinamide adenine dinucleotide phosphate + 0.179414 L-Phenylalanine + 0.214074 L-Proline + 0.000215957 Pyridoxal 5'-phosphate + 0.000215957 Riboflavin + 0.208977 L-Serine + 0.004201 Sulfate + 0.000215957 5,6,7,8-Tetrahydrofolate + 0.000215957 Thiamine diphosphate + 0.245675 L-Threonine + 0.0550478 L-Tryptophan + 0.133541 L-Tyrosine + 0.0968419 Undecaprenyl-diphospho-N-acetylmuramoyl-(N-acetylglucosamine)-L-ala-D-glu-meso-2,6-diaminopimeloyl-D-ala-D-ala + 0.139553 UTP + 0.409798 L-Valine + 0.000330231 Zinc → 52.2462 ADP + 52.2462 H+ + 52.242 Phosphate + 0.749462 Diphosphate in the cytosol. Biomass reaction, no gene assigned.
- Nicotinamide adenine dinucleotide + 1-Propanol ⇌ H+ + Nicotinamide adenine dinucleotide - reduced + Propanal in the cytosol. Alcohol dehydrogenase (propanol) (EC 1.1.1.202), encoded by WP_012466323.1.
- Nicotinamide adenine dinucleotide phosphate + Butanol → Butanal + H+ + Nicotinamide adenine dinucleotide phosphate - reduced in the cytosol. Alcohol dehydrogenase (butanol) NADP depnedent (EC 1.1.1, 1.1.1.-, 1.1.1.1), encoded by WP_012466363.1.
- Arsenate + Reduced thioredoxin → Arsenite + H2O + Oxidized thioredoxin in the cytosol. Arsenate reductase (thioredoxin) (EC 1.20.4.4), encoded by WP_012466923.1.
- L-Homocysteine + L-Serine → H2O + L Cystathionine in the cytosol. Cystathionine b synthase, no gene assigned.
- H2O + L Cystathionine → 2-Oxobutanoate + L-Cysteine + Ammonium in the cytosol. Cystathionine g lyase, encoded by WP_012465631.1.
- H+ + Nicotinamide adenine dinucleotide - reduced + 2 Nicotinamide adenine dinucleotide phosphate + Ferredoxin (reduced form 4:2) → Nicotinamide adenine dinucleotide + 2 Nicotinamide adenine dinucleotide phosphate - reduced + Ferredoxin (oxidized form 4:2) in the cytosol. Ferredoxin : nadp reductase, encoded by WP_012466903.1.
- 5-Formamido-1-(5-phospho-D-ribosyl)imidazole-4-carboxamide → H2O + IMP in the cytosol. IMP cyclohydrolase (EC 3.5.4.10), encoded by WP_012466663.1.
- (S)-2-Acetolactate + H+ + Nicotinamide adenine dinucleotide phosphate - reduced → (R)-2,3-Dihydroxy-3-methylbutanoate + Nicotinamide adenine dinucleotide phosphate in the cytosol. Acetohydroxy acid isomeroreductase (EC 1.1.1.86), encoded by WP_012465700.1.
- 16 ATP + 16 H2O + 4 Ferredoxin (reduced form 4:2) + Nitrogen → 16 ADP + 6 H+ + H2 + 2 Ammonium + 16 Phosphate + 4 Ferredoxin (oxidized form 4:2) in the cytosol. Nitrogenase, encoded by WP_012465645.1 and WP_012465646.1 and WP_012465649.1.
- 3-Phospho-D-glyceroyl phosphate + ADP ⇌ 3-Phospho-D-glycerate + ATP in the cytosol. Phosphoglycerate kinase, encoded by WP_012467397.1.
- 8 H+ + Sulfite + 3 Ferredoxin (reduced form 4:2) → 3 H2O + Hydrogen sulfide + 3 Ferredoxin (oxidized form 4:2) in the cytosol. Sulfite reductase (ferredoxin dependent), no gene assigned.

Genes: WP_012465727.1, WP_012466323.1, WP_012466363.1, WP_012466923.1, WP_012465631.1, WP_012466903.1, WP_012466663.1, WP_012465700.1, WP_012465645.1, WP_012465646.1, WP_012465649.1, WP_012467397.1